UMP biosynthesis via salvage pathway in Promicromonospora citrea

Class: Pyrimidine metabolism. Proteins placed by automatic annotation (unreviewed entries).

Sub-pathway: UMP from uracil
Step 1 of 1: uracil phosphoribosyltransferase (EC 2.4.2.9). Genes: upp (GCM10010102_15080, A0A8H9GGQ7)
  UMP + diphosphate = 5-phospho-alpha-D-ribose 1-diphosphate + uracil [RHEA:13017]
